# Purine metabolism - Proteus appendicitidis
KEGG pathway papp00230
Organism: Proteus appendicitidis (Prokaryotes > Bacteria > Enterobacteria > Proteus)
Genes are placed on KEGG's reference pathway by orthology. The organism may not use every step.
Only part of this genome's gene assignments is listed here.
Class: Metabolism > Nucleotide metabolism

De novo purine biosynthesis, PRPP + glutamine => IMP (module M00048, complete in this genome)
1. 5-Phospho-alpha-D-ribose 1-diphosphate + L-Glutamine => 5-Phosphoribosylamine. 5-Phosphoribosylamine + Diphosphate + L-Glutamate <=> L-Glutamine + 5-Phospho-alpha-D-ribose 1-diphosphate + H2O (R01072, EC 2.4.2.14). Catalysed by amidophosphoribosyltransferase: purF (QQS39_12595).
2. 5-Phosphoribosylamine => 5'-Phosphoribosylglycinamide. ATP + 5-Phosphoribosylamine + Glycine <=> ADP + Orthophosphate + 5'-Phosphoribosylglycinamide (R04144, EC 6.3.4.13). Catalysed by phosphoribosylamine---glycine ligase: purD (QQS39_17005).
3. 5'-Phosphoribosylglycinamide => 5'-Phosphoribosyl-N-formylglycinamide. 10-Formyltetrahydrofolate + 5'-Phosphoribosylglycinamide <=> Tetrahydrofolate + 5'-Phosphoribosyl-N-formylglycinamide (R04325, EC 2.1.2.2). Catalysed by phosphoribosylglycinamide formyltransferase 1: purN (QQS39_11150). Alternatively: Formate + ATP + 5'-Phosphoribosylglycinamide <=> ADP + Orthophosphate + 5'-Phosphoribosyl-N-formylglycinamide (R06974, EC 6.3.1.21). Catalysed by phosphoribosylglycinamide formyltransferase 2: purT (QQS39_14670).
4. 5'-Phosphoribosyl-N-formylglycinamide => 2-(Formamido)-N1-(5'-phosphoribosyl)acetamidine. ATP + 5'-Phosphoribosyl-N-formylglycinamide + L-Glutamine + H2O <=> ADP + Orthophosphate + 2-(Formamido)-N1-(5'-phosphoribosyl)acetamidine + L-Glutamate (R04463, EC 6.3.5.3). Catalysed by phosphoribosylformylglycinamidine synthase: purL (QQS39_13115).
5. 2-(Formamido)-N1-(5'-phosphoribosyl)acetamidine => Aminoimidazole ribotide. ATP + 2-(Formamido)-N1-(5'-phosphoribosyl)acetamidine <=> ADP + Orthophosphate + Aminoimidazole ribotide (R04208, EC 6.3.3.1). Catalysed by phosphoribosylformylglycinamidine cyclo-ligase: purM (QQS39_11145).
6. Aminoimidazole ribotide => 5-Carboxyamino-1-(5-phospho-D-ribosyl)imidazole. ATP + Aminoimidazole ribotide + HCO3- <=> ADP + Orthophosphate + 5-Carboxyamino-1-(5-phospho-D-ribosyl)imidazole (R07404, EC 6.3.4.18). Catalysed by 5-(carboxyamino)imidazole ribonucleotide synthase: purK (QQS39_14540).
7. 5-Carboxyamino-1-(5-phospho-D-ribosyl)imidazole <=> 1-(5-Phospho-D-ribosyl)-5-amino-4-imidazolecarboxylate (R07405, EC 5.4.99.18). Catalysed by 5-(carboxyamino)imidazole ribonucleotide mutase: purE (QQS39_14535).
8. 1-(5-Phospho-D-ribosyl)-5-amino-4-imidazolecarboxylate <=> 1-(5'-Phosphoribosyl)-5-amino-4-(N-succinocarboxamide)-imidazole. ATP + 1-(5-Phospho-D-ribosyl)-5-amino-4-imidazolecarboxylate + L-Aspartate <=> ADP + Orthophosphate + 1-(5'-Phosphoribosyl)-5-amino-4-(N-succinocarboxamide)-imidazole (R04591, EC 6.3.2.6). Catalysed by phosphoribosylaminoimidazole-succinocarboxamide synthase: QQS39_11075.
9. 1-(5'-Phosphoribosyl)-5-amino-4-(N-succinocarboxamide)-imidazole <=> 1-(5'-Phosphoribosyl)-5-amino-4-imidazolecarboxamide. 1-(5'-Phosphoribosyl)-5-amino-4-(N-succinocarboxamide)-imidazole <=> Fumarate + 1-(5'-Phosphoribosyl)-5-amino-4-imidazolecarboxamide (R04559, EC 4.3.2.2). Catalysed by adenylosuccinate lyase: purB (QQS39_07095).
10. 1-(5'-Phosphoribosyl)-5-amino-4-imidazolecarboxamide => 1-(5'-Phosphoribosyl)-5-formamido-4-imidazolecarboxamide. 10-Formyltetrahydrofolate + 1-(5'-Phosphoribosyl)-5-amino-4-imidazolecarboxamide <=> Tetrahydrofolate + 1-(5'-Phosphoribosyl)-5-formamido-4-imidazolecarboxamide (R04560, EC 2.1.2.3). Catalysed by phosphoribosylaminoimidazolecarboxamide formyltransferase / IMP cyclohydrolase: purH (QQS39_17000).
11. 1-(5'-Phosphoribosyl)-5-formamido-4-imidazolecarboxamide <=> IMP. IMP + H2O <=> 1-(5'-Phosphoribosyl)-5-formamido-4-imidazolecarboxamide (R01127, EC 3.5.4.10). Catalysed by phosphoribosylaminoimidazolecarboxamide formyltransferase / IMP cyclohydrolase: purH.

Guanine ribonucleotide biosynthesis, IMP => GDP,GTP (module M00050, complete in this genome)
1. IMP => Xanthosine 5'-phosphate. IMP + NAD+ + H2O <=> Xanthosine 5'-phosphate + NADH + H+ (R01130, EC 1.1.1.205). Catalysed by IMP dehydrogenase: guaB (QQS39_10980).
2. Xanthosine 5'-phosphate => GMP. ATP + Xanthosine 5'-phosphate + Ammonia <=> AMP + Diphosphate + GMP (R01230, EC 6.3.5.2). Catalysed by GMP synthase (glutamine-hydrolysing): guaA (QQS39_10975). Alternatively: ATP + Xanthosine 5'-phosphate + L-Glutamine + H2O <=> AMP + Diphosphate + GMP + L-Glutamate (R01231, EC 6.3.5.2). Catalysed by GMP synthase (glutamine-hydrolysing): guaA.
3. GMP <=> GDP. ATP + GMP <=> ADP + GDP (R00332, EC 2.7.4.8). Catalysed by guanylate kinase: gmk (QQS39_17465).
4. GDP <=> GTP. ATP + GDP <=> ADP + GTP (R00330, EC 2.7.4.6). Catalysed by nucleoside-diphosphate kinase: ndk (QQS39_12995).

Deoxyribonucleotide biosynthesis, ADP/GDP/CDP/UDP => dATP/dGTP/dCTP/dUTP (module M00053, complete in this genome)
1. ADP => dADP. dADP + Thioredoxin disulfide + H2O <=> Thioredoxin + ADP (R02017, EC 1.17.4.1). Catalysed by ribonucleoside-diphosphate reductase alpha chain: nrdE (QQS39_05120), nrdA (QQS39_12355); ribonucleoside-diphosphate reductase beta chain: nrdF (QQS39_05115), nrdB (QQS39_12360).
2. dADP <=> dATP. ATP + dADP <=> ADP + dATP (R01137, EC 2.7.4.6). Catalysed by nucleoside-diphosphate kinase: ndk.
3. New starting compound: GDP => dGDP. dGDP + Thioredoxin disulfide + H2O <=> GDP + Thioredoxin (R02019, EC 1.17.4.1). Catalysed by ribonucleoside-diphosphate reductase alpha chain: nrdE, nrdA; ribonucleoside-diphosphate reductase beta chain: nrdF, nrdB.
4. dGDP <=> dGTP. ATP + dGDP <=> ADP + dGTP (R01857, EC 2.7.4.6). Catalysed by nucleoside-diphosphate kinase: ndk.
5. New starting compound: CDP => dCDP. dCDP + Thioredoxin disulfide + H2O <=> Thioredoxin + CDP (R02024, EC 1.17.4.1). Catalysed by ribonucleoside-diphosphate reductase alpha chain: nrdE, nrdA; ribonucleoside-diphosphate reductase beta chain: nrdF, nrdB.
6. dCDP => dCTP. ATP + dCDP <=> ADP + dCTP (R02326, EC 2.7.4.6). Catalysed by nucleoside-diphosphate kinase: ndk.
7. New starting compound: UDP => dUDP. dUDP + Thioredoxin disulfide + H2O <=> Thioredoxin + UDP (R02018, EC 1.17.4.1). Catalysed by ribonucleoside-diphosphate reductase alpha chain: nrdE, nrdA; ribonucleoside-diphosphate reductase beta chain: nrdF, nrdB.
8. dUDP => dUTP. ATP + dUDP <=> ADP + dUTP (R02331, EC 2.7.4.6). Catalysed by nucleoside-diphosphate kinase: ndk.

Adenine ribonucleotide biosynthesis, IMP => ADP,ATP (module M00049, complete in this genome)
1. IMP => N6-(1,2-Dicarboxyethyl)-AMP. Reaction R01135.
2. N6-(1,2-Dicarboxyethyl)-AMP => AMP. N6-(1,2-Dicarboxyethyl)-AMP <=> Fumarate + AMP (R01083, EC 4.3.2.2). Catalysed by adenylosuccinate lyase: purB.
3. AMP <=> ADP. ATP + AMP <=> 2 ADP (R00127, EC 2.7.4.3). Catalysed by adenylate kinase: adk (QQS39_14650).
4. ADP <=> ATP. ATP + NDP <=> ADP + Nucleoside triphosphate (R00331, EC 2.7.4.6). Catalysed by nucleoside-diphosphate kinase: ndk.

Adenine ribonucleotide degradation, AMP => Urate (module M00958, partly present)
1. AMP => IMP. Reaction R00181.
2. IMP => Inosine. IMP + H2O <=> Inosine + Orthophosphate (R01126, EC 3.1.3.5). Catalysed by 5'/3'-nucleotidase: surE (QQS39_14855); 5'-nucleotidase / UDP-sugar diphosphatase: ushA (QQS39_14620).
3. From the substrate of step 1: AMP => Adenosine. AMP + H2O <=> Adenosine + Orthophosphate (R00183, EC 3.1.3.5). Catalysed by 5'/3'-nucleotidase: surE; 5'-nucleotidase / UDP-sugar diphosphatase: ushA.
4. Adenosine => Inosine. Adenosine + H2O <=> Inosine + Ammonia (R01560, EC 3.5.4.4). Catalysed by adenosine deaminase: add (QQS39_08720), add (QQS39_08910); purine-nucleoside/S-methyl-5'-thioadenosine phosphorylase / adenosine deaminase: yfiH (QQS39_04990).
5. Inosine <=> Hypoxanthine. Inosine + Orthophosphate <=> Hypoxanthine + alpha-D-Ribose 1-phosphate (R01863, EC 2.4.2.1). Catalysed by purine-nucleoside phosphorylase: deoD (QQS39_15890); purine-nucleoside/S-methyl-5'-thioadenosine phosphorylase / adenosine deaminase: yfiH.
6. Hypoxanthine => Xanthine. Reaction R01768 or R01769.
7. Xanthine => Urate. Reaction R02103 or R02107.

Guanine ribonucleotide degradation, GMP => Urate (module M00959, partly present)
1. GMP => Guanosine. GMP + H2O <=> Guanosine + Orthophosphate (R01227, EC 3.1.3.5). Catalysed by 5'/3'-nucleotidase: surE; 5'-nucleotidase / UDP-sugar diphosphatase: ushA.
2. Guanosine <=> Guanine. Guanosine + Orthophosphate <=> Guanine + alpha-D-Ribose 1-phosphate (R02147, EC 2.4.2.1). Catalysed by purine-nucleoside phosphorylase: deoD; purine-nucleoside/S-methyl-5'-thioadenosine phosphorylase / adenosine deaminase: yfiH.
3. Guanine => Xanthine. Reaction R01676.
4. Xanthine => Urate. Reaction R02103 or R02107.

Further reactions
D-Ribose 5-phosphate => 5-Phospho-alpha-D-ribose 1-diphosphate. ATP + D-Ribose 5-phosphate <=> AMP + 5-Phospho-alpha-D-ribose 1-diphosphate (R01049, EC 2.7.6.1). Catalysed by ribose-phosphate pyrophosphokinase: prs (QQS39_10255).
1-(5'-Phosphoribosyl)-5-amino-4-imidazolecarboxamide <=> 5-Amino-4-imidazolecarboxyamide. 1-(5'-Phosphoribosyl)-5-amino-4-imidazolecarboxamide + Diphosphate <=> 5-Amino-4-imidazolecarboxyamide + 5-Phospho-alpha-D-ribose 1-diphosphate (R04378, EC 2.4.2.7). Catalysed by adenine phosphoribosyltransferase: apt (QQS39_03860).
AMP => Adenine. AMP + H2O <=> Adenine + D-Ribose 5-phosphate (R00182, EC 3.2.2.4). Catalysed by pyrimidine/purine-5'-nucleotide nucleosidase: ppnN (QQS39_15170).
Hypoxanthine => IMP. IMP + Diphosphate <=> Hypoxanthine + 5-Phospho-alpha-D-ribose 1-diphosphate (R01132, EC 2.4.2.8). Catalysed by hypoxanthine phosphoribosyltransferase: hpt (QQS39_04000).
Adenine <=> Deoxyadenosine. Deoxyadenosine + Orthophosphate <=> Adenine + 2-Deoxy-D-ribose 1-phosphate (R02557, EC 2.4.2.1). Catalysed by purine-nucleoside phosphorylase: deoD.
dAMP <=> dADP. ATP + dAMP <=> ADP + dADP (R01547, EC 2.7.4.3). Catalysed by adenylate kinase: adk.
dAMP <=> Deoxyadenosine. dAMP + H2O <=> Deoxyadenosine + Orthophosphate (R02088, EC 3.1.3.5, 3.1.3.89). Catalysed by 5'/3'-nucleotidase: surE; 5'-nucleotidase: QQS39_07145; 5'-deoxynucleotidase: yfbR (QQS39_12505); 5'-nucleotidase / UDP-sugar diphosphatase: ushA.
Deoxyadenosine => Deoxyinosine. Deoxyadenosine + H2O <=> Deoxyinosine + Ammonia (R02556, EC 3.5.4.4). Catalysed by adenosine deaminase: add.
Deoxyinosine <=> Hypoxanthine. Deoxyinosine + Orthophosphate <=> Hypoxanthine + 2-Deoxy-D-ribose 1-phosphate (R02748, EC 2.4.2.1). Catalysed by purine-nucleoside phosphorylase: deoD.
AMP <=> Adenine. AMP + Diphosphate <=> Adenine + 5-Phospho-alpha-D-ribose 1-diphosphate (R00190, EC 2.4.2.7). Catalysed by adenine phosphoribosyltransferase: apt.
Adenosine <=> Adenine. Adenosine + Orthophosphate <=> Adenine + alpha-D-Ribose 1-phosphate (R01561, EC 2.4.2.1). Catalysed by purine-nucleoside phosphorylase: deoD; purine-nucleoside/S-methyl-5'-thioadenosine phosphorylase / adenosine deaminase: yfiH.
Xanthine => Xanthosine 5'-phosphate. Xanthosine 5'-phosphate + Diphosphate <=> Xanthine + 5-Phospho-alpha-D-ribose 1-diphosphate (R02142, EC 2.4.2.22, 2.4.2.8). Catalysed by hypoxanthine phosphoribosyltransferase: hpt; xanthine phosphoribosyltransferase: gpt (QQS39_04815).
Xanthosine 5'-phosphate => Xanthosine. Xanthosine 5'-phosphate + H2O <=> Xanthosine + Orthophosphate (R02719, EC 3.1.3.5). Catalysed by 5'/3'-nucleotidase: surE; 5'-nucleotidase / UDP-sugar diphosphatase: ushA.
Xanthosine <=> Xanthine. Xanthosine + Orthophosphate <=> Xanthine + alpha-D-Ribose 1-phosphate (R02297, EC 2.4.2.1). Catalysed by purine-nucleoside phosphorylase: deoD.
Urea => HCO3- + Ammonia. Urea + 2 H2O <=> HCO3- + 2 Ammonia (R13420, EC 3.5.1.5). Catalysed by urease subunit alpha: ureC (QQS39_02960).
(S)-Ureidoglycolate => Oxalureate. (S)-Ureidoglycolate + NAD+ <=> Oxalureate + NADH + H+ (R02935, EC 1.1.1.350). Catalysed by ureidoglycolate dehydrogenase (NAD+): allD (QQS39_06255).
(S)-Ureidoglycolate => Oxalureate. (S)-Ureidoglycolate + NADP+ <=> Oxalureate + NADPH + H+ (R02936, EC 1.1.1.154). Catalysed by ureidoglycolate dehydrogenase (NAD+): allD.
P1,P4-Bis(5'-adenosyl)tetraphosphate => ADP. P1,P4-Bis(5'-adenosyl)tetraphosphate + H2O <=> 2 ADP (R00125, EC 3.6.1.41). Catalysed by bis(5'-nucleosyl)-tetraphosphatase (symmetrical): apaH (QQS39_15360).
ATP => AMP. ATP + H2O <=> AMP + Diphosphate (R00087, EC 3.6.1.9). Catalysed by nucleoside triphosphate diphosphatase: mazG (QQS39_04280).
3',5'-Cyclic AMP => AMP. 3',5'-Cyclic AMP + H2O <=> AMP (R00191, EC 3.1.4.53). Catalysed by 3',5'-cyclic-AMP phosphodiesterase: cpdA (QQS39_15415).
ATP => dATP. ATP + Formate <=> dATP + CO2 + H2O (R11634, EC 1.1.98.6). Catalysed by ribonucleoside-triphosphate reductase (formate): nrdD (QQS39_01825).
Guanine => GMP. GMP + Diphosphate <=> Guanine + 5-Phospho-alpha-D-ribose 1-diphosphate (R01229, EC 2.4.2.22, 2.4.2.8). Catalysed by hypoxanthine phosphoribosyltransferase: hpt; xanthine phosphoribosyltransferase: gpt.
dGMP <=> Deoxyguanosine. dGMP + H2O <=> Deoxyguanosine + Orthophosphate (R01968, EC 3.1.3.5, 3.1.3.89). Catalysed by 5'/3'-nucleotidase: surE; 5'-nucleotidase: QQS39_07145; 5'-deoxynucleotidase: yfbR; 5'-nucleotidase / UDP-sugar diphosphatase: ushA.
dGMP <=> dGDP. ATP + dGMP <=> ADP + dGDP (R02090, EC 2.7.4.8). Catalysed by guanylate kinase: gmk.
N6-Succino-2-amino-2'-deoxyadenylate => dZMP. N6-Succino-2-amino-2'-deoxyadenylate <=> dZMP + Fumarate (R12851, EC 4.3.2.2). Catalysed by adenylosuccinate lyase: purB.
dZMP => dZDP. dZMP + ATP <=> dZDP + ADP (R12852, EC 2.7.4.8). Catalysed by guanylate kinase: gmk.
dZDP => dZTP. dZDP + ATP <=> dZTP + ADP (R12853, EC 2.7.4.6). Catalysed by nucleoside-diphosphate kinase: ndk.
Deoxyguanosine <=> Guanine. Deoxyguanosine + Orthophosphate <=> Guanine + 2-Deoxy-D-ribose 1-phosphate (R01969, EC 2.4.2.1). Catalysed by purine-nucleoside phosphorylase: deoD.
dGTP => Deoxyguanosine. dGTP + H2O <=> Deoxyguanosine + Triphosphate (R01856, EC 3.1.5.1). Catalysed by dGTPase: dgt (QQS39_04255).
GTP => GMP. GTP + H2O <=> GMP + Diphosphate (R00426, EC 3.6.1.9). Catalysed by nucleoside triphosphate diphosphatase: mazG.
GTP => Guanosine 3'-diphosphate 5'-triphosphate. ATP + GTP <=> AMP + Guanosine 3'-diphosphate 5'-triphosphate (R00429, EC 2.7.6.5). Catalysed by GTP pyrophosphokinase: relA (QQS39_04265); GTP diphosphokinase / guanosine-3',5'-bis(diphosphate) 3'-diphosphatase: spoT (QQS39_17475).
Guanosine 3'-diphosphate 5'-triphosphate <=> Guanosine 3',5'-bis(diphosphate). Guanosine 3'-diphosphate 5'-triphosphate + H2O <=> Guanosine 3',5'-bis(diphosphate) + Orthophosphate (R03409, EC 3.6.1.11, 3.6.1.40). Catalysed by exopolyphosphatase / guanosine-5'-triphosphate,3'-diphosphate pyrophosphatase: gppA (QQS39_01130), ppx (QQS39_11165).
Guanosine 3',5'-bis(diphosphate) <=> GDP. Guanosine 3',5'-bis(diphosphate) + H2O <=> GDP + Diphosphate (R00336, EC 3.1.7.2). Catalysed by GTP diphosphokinase / guanosine-3',5'-bis(diphosphate) 3'-diphosphatase: spoT.
GTP => dGTP. GTP + Formate <=> dGTP + CO2 + H2O (R11633, EC 1.1.98.6). Catalysed by ribonucleoside-triphosphate reductase (formate): nrdD.
ITP => IDP. ITP + H2O <=> IDP + Orthophosphate (R00719, EC 3.6.1.73). Catalysed by inosine/xanthosine triphosphatase: yjjX (QQS39_03135).
IDP <=> ITP. ATP + IDP <=> ADP + ITP (R00722, EC 2.7.4.6). Catalysed by nucleoside-diphosphate kinase: ndk.
ITP => IMP. ITP + H2O <=> IMP + Diphosphate (R00720, EC 3.6.1.66, 3.6.1.8). Catalysed by nucleoside triphosphate diphosphatase: mazG.
ADP-ribose => D-Ribose 5-phosphate. ADP-ribose + H2O <=> AMP + D-Ribose 5-phosphate (R01054, EC 3.6.1.13, 3.6.1.-). Catalysed by ADP-ribose diphosphatase: nudF (QQS39_15420); ADP compounds hydrolase: nudE (QQS39_18215).
alpha-D-Ribose 1-phosphate <=> D-Ribose 5-phosphate (R01057, EC 5.4.2.2, 5.4.2.7). Catalysed by phosphoglucomutase: pgm (QQS39_05410); phosphopentomutase: deoB (QQS39_15895).
dIDP <=> dITP. ATP + dIDP <=> ADP + dITP (R03530, EC 2.7.4.6). Catalysed by nucleoside-diphosphate kinase: ndk.
2',3'-Cyclic AMP => 3'-AMP. 2',3'-Cyclic AMP + H2O <=> 3'-AMP (R03537, EC 3.1.4.16). Catalysed by 2',3'-cyclic-nucleotide 2'-phosphodiesterase / 3'-nucleotidase: QQS39_03425.
3'-AMP => Adenosine. 3'-AMP + H2O <=> Adenosine + Orthophosphate (R01562, EC 3.1.3.6). Catalysed by 2',3'-cyclic-nucleotide 2'-phosphodiesterase / 3'-nucleotidase: QQS39_03425; 5'/3'-nucleotidase: surE.
2',3'-Cyclic GMP => Guanosine 3'-phosphate. 2',3'-Cyclic GMP + H2O <=> Guanosine 3'-phosphate (R05135, EC 3.1.4.16). Catalysed by 2',3'-cyclic-nucleotide 2'-phosphodiesterase / 3'-nucleotidase: QQS39_03425.
Guanosine 3'-phosphate => Guanosine. Guanosine 3'-phosphate + H2O <=> Guanosine + Orthophosphate (R02148, EC 3.1.3.6). Catalysed by 2',3'-cyclic-nucleotide 2'-phosphodiesterase / 3'-nucleotidase: QQS39_03425; 5'/3'-nucleotidase: surE.
Sulfate => Adenylyl sulfate. ATP + Sulfate <=> Diphosphate + Adenylyl sulfate (R00529, EC 2.7.7.4). Catalysed by sulfate adenylyltransferase subunit 1: cysN (QQS39_14885); sulfate adenylyltransferase subunit 2: cysD (QQS39_14890).
Adenylyl sulfate => 3'-Phosphoadenylyl sulfate. ATP + Adenylyl sulfate <=> ADP + 3'-Phosphoadenylyl sulfate (R00509, EC 2.7.1.25). Catalysed by adenylylsulfate kinase: cysC (QQS39_14880).

Modules complete in this genome
De novo purine biosynthesis, PRPP + glutamine => IMP (M00048)
Adenine ribonucleotide biosynthesis, IMP => ADP,ATP (M00049)
Guanine ribonucleotide biosynthesis, IMP => GDP,GTP (M00050)
Deoxyribonucleotide biosynthesis, ADP/GDP/CDP/UDP => dATP/dGTP/dCTP/dUTP (M00053)
PRPP biosynthesis, ribose-5P => PRPP (M00005)
